A KEGG organism pathway
Organism: Herminiimonas arsenicoxydans (Prokaryotes > Bacteria > Betaproteobacteria > Herminiimonas)
Derived from the reference map by orthology, which does not show that the pathway is active here.

Reaction sequence 1:
1. L-Aspartate => 4-Phospho-L-aspartate. ATP + L-Aspartate <=> ADP + 4-Phospho-L-aspartate (R00480, EC 2.7.2.4). Catalysed by aspartate kinase: ask (HEAR1290).
2. 4-Phospho-L-aspartate => L-Aspartate 4-semialdehyde. L-Aspartate 4-semialdehyde + Orthophosphate + NADP+ <=> 4-Phospho-L-aspartate + NADPH + H+ (R02291, EC 1.2.1.11). Catalysed by aspartate-semialdehyde dehydrogenase: asd (HEAR1218).
3. L-Aspartate 4-semialdehyde => (2S,4S)-4-Hydroxy-2,3,4,5-tetrahydrodipicolinate. L-Aspartate 4-semialdehyde + Pyruvate <=> (2S,4S)-4-Hydroxy-2,3,4,5-tetrahydrodipicolinate + H2O (R10147, EC 4.3.3.7). Catalysed by 4-hydroxy-tetrahydrodipicolinate synthase: dapA (HEAR2175).
4. (2S,4S)-4-Hydroxy-2,3,4,5-tetrahydrodipicolinate => 2,3,4,5-Tetrahydrodipicolinate. 2,3,4,5-Tetrahydrodipicolinate + NAD+ + H2O <=> (2S,4S)-4-Hydroxy-2,3,4,5-tetrahydrodipicolinate + NADH + H+ (R04198, EC 1.17.1.8). Catalysed by 4-hydroxy-tetrahydrodipicolinate reductase: dapB (HEAR2657). Alternatively: 2,3,4,5-Tetrahydrodipicolinate + NADP+ + H2O <=> (2S,4S)-4-Hydroxy-2,3,4,5-tetrahydrodipicolinate + NADPH + H+ (R04199, EC 1.17.1.8). Catalysed by 4-hydroxy-tetrahydrodipicolinate reductase: dapB.
5. 2,3,4,5-Tetrahydrodipicolinate => N-Succinyl-2-L-amino-6-oxoheptanedioate. Succinyl-CoA + 2,3,4,5-Tetrahydrodipicolinate + H2O <=> CoA + N-Succinyl-2-L-amino-6-oxoheptanedioate (R04365, EC 2.3.1.117). Catalysed by 2,3,4,5-tetrahydropyridine-2,6-dicarboxylate N-succinyltransferase: dapD (HEAR1324).
6. N-Succinyl-2-L-amino-6-oxoheptanedioate <=> N-Succinyl-LL-2,6-diaminoheptanedioate. N-Succinyl-LL-2,6-diaminoheptanedioate + 2-Oxoglutarate <=> N-Succinyl-2-L-amino-6-oxoheptanedioate + L-Glutamate (R04475, EC 2.6.1.17). Catalysed by acetylornithine/N-succinyldiaminopimelate aminotransferase: argD (HEAR0754); N-succinyldiaminopimelate aminotransferase: dapC (HEAR1325).
7. N-Succinyl-LL-2,6-diaminoheptanedioate => LL-2,6-Diaminoheptanedioate. N-Succinyl-LL-2,6-diaminoheptanedioate + H2O <=> Succinate + LL-2,6-Diaminoheptanedioate (R02734, EC 3.5.1.18). Catalysed by succinyl-diaminopimelate desuccinylase: dapE (HEAR1321).
8. LL-2,6-Diaminoheptanedioate <=> meso-2,6-Diaminoheptanedioate (R02735, EC 5.1.1.7). Catalysed by diaminopimelate epimerase: dapF (HEAR2955).
9. meso-2,6-Diaminoheptanedioate => L-Lysine. meso-2,6-Diaminoheptanedioate <=> L-Lysine + CO2 (R00451, EC 4.1.1.20). Catalysed by diaminopimelate decarboxylase: lysA (HEAR3129).

Further reactions:
2-Oxoadipate <=> L-2-Aminoadipate. L-2-Aminoadipate + 2-Oxoglutarate <=> 2-Oxoadipate + L-Glutamate (R01939, EC 2.6.1.39). Catalysed by 2-aminoadipate transaminase: HEAR0787.
L-2-Amino-6-oxoheptanedioate <=> meso-2,6-Diaminoheptanedioate. meso-2,6-Diaminoheptanedioate + NADP+ + H2O <=> L-2-Amino-6-oxoheptanedioate + Ammonia + NADPH + H+ (R02755, EC 1.4.1.16). Catalysed by diaminopimelate dehydrogenase: ddh (HEAR2481).
meso-2,6-Diaminoheptanedioate => UDP-N-acetylmuramoyl-L-alanyl-gamma-D-glutamyl-meso-2,6-diaminopimelate. ATP + UDP-N-acetylmuramoyl-L-alanyl-D-glutamate + meso-2,6-Diaminoheptanedioate <=> ADP + Orthophosphate + UDP-N-acetylmuramoyl-L-alanyl-gamma-D-glutamyl-meso-2,6-diaminopimelate (R02788, EC 6.3.2.13). Catalysed by UDP-N-acetylmuramoyl-L-alanyl-D-glutamate--2,6-diaminopimelate ligase: murE (HEAR2816).
UDP-N-acetylmuramoyl-L-alanyl-gamma-D-glutamyl-meso-2,6-diaminopimelate => UDP-N-acetylmuramoyl-L-alanyl-D-glutamyl-6-carboxy-L-lysyl-D-alanyl-D-alanine. ATP + UDP-N-acetylmuramoyl-L-alanyl-gamma-D-glutamyl-meso-2,6-diaminopimelate + D-Alanyl-D-alanine <=> ADP + Orthophosphate + UDP-N-acetylmuramoyl-L-alanyl-D-glutamyl-6-carboxy-L-lysyl-D-alanyl-D-alanine (R04617, EC 6.3.2.10). Catalysed by UDP-N-acetylmuramoyl-tripeptide--D-alanyl-D-alanine ligase: murF (HEAR2815).
L-Homoserine <=> L-Aspartate 4-semialdehyde. L-Homoserine + NAD+ <=> L-Aspartate 4-semialdehyde + NADH + H+ (R01773, EC 1.1.1.3). Catalysed by homoserine dehydrogenase: hom (HEAR2150).
L-Homoserine <=> L-Aspartate 4-semialdehyde. L-Homoserine + NADP+ <=> L-Aspartate 4-semialdehyde + NADPH + H+ (R01775, EC 1.1.1.3). Catalysed by homoserine dehydrogenase: hom.

The pathway described above: Lysine biosynthesis - Herminiimonas arsenicoxydans
KEGG pathway har00300
Class: Metabolism > Amino acid metabolism

Modules complete in this genome:
Lysine biosynthesis, DAP dehydrogenase pathway, aspartate => lysine (M00526)
Lysine biosynthesis, succinyl-DAP pathway, aspartate => lysine (M00016)
